Organism: Akanthomyces lecanii RCEF 1005. Proteins placed by automatic annotation (unreviewed entries).

Sub-pathway: L-alpha-aminoadipate from 2-oxoglutarate
Step 1 of 5: homocitrate synthase (EC 2.3.3.14). Genes: LEL_01794 (A0A169YJP5)
  acetyl-CoA + 2-oxoglutarate + H2O = (2R)-homocitrate + CoA + H(+) [RHEA:12929]
Step 3 of 5: homoaconitate hydratase (EC 4.2.1.36). Genes: LEL_07790 (A0A162JZL6)
  (2R,3S)-homoisocitrate = cis-homoaconitate + H2O [RHEA:15485]

Sub-pathway: L-lysine from L-alpha-aminoadipate (fungal route)
Step 1 of 3: L-aminoadipate-semialdehyde dehydrogenase (EC 1.2.1.31); L-2-aminoadipate reductase (EC 1.2.1.95). Genes: LEL_07828 (A0A168G034)
  (S)-2-amino-6-oxohexanoate + NADP(+) + H2O = L-2-aminoadipate + NADPH + 2 H(+) [RHEA:12304]
  (S)-2-amino-6-oxohexanoate + AMP + diphosphate + NADP(+) = L-2-aminoadipate + NADPH + ATP + H(+) [RHEA:46936]
  (S)-2-amino-6-oxohexanoate + NAD(+) + H2O = L-2-aminoadipate + NADH + 2 H(+) [RHEA:12308]
Step 3 of 3: saccharopine dehydrogenase (NAD(+), L-lysine-forming) (EC 1.5.1.7). Genes: LEL_04443 (A0A168HD65)
  L-saccharopine + NAD(+) + H2O = L-lysine + 2-oxoglutarate + NADH + H(+) [RHEA:12440]

Pathway: L-lysine biosynthesis via AAA pathway (amino-acid biosynthesis) in Akanthomyces lecanii RCEF 1005.
